Phytohormone action > brassinosteroid > perception and signal transduction
Magnolia biondii, MapMan bin assignment (PLAZA 5.0)

Identifier: 11.3.2
Parent bin: Phytohormone action > brassinosteroid
Child terms with annotated genes: Phytohormone action > brassinosteroid > perception and signal transduction > receptor complex (16); Phytohormone action > brassinosteroid > perception and signal transduction > protein phosphatase (BSU/BSL) (3); Phytohormone action > brassinosteroid > perception and signal transduction > protein kinase (BIN2) (1); Phytohormone action > brassinosteroid > perception and signal transduction > transcription factor (BES/BZR) (3); Phytohormone action > brassinosteroid > perception and signal transduction > scaffold protein (TTL) (4)

Phytohormone action > brassinosteroid > perception and signal transduction > receptor complex (16):
- MBI01_g34164_MAGBIO
- MBI02_g02958_MAGBIO
- MBI02_g13018_MAGBIO
- MBI02_g17324_MAGBIO
- MBI04_g08944_MAGBIO
- MBI05_g10285_MAGBIO
- MBI05_g25547_MAGBIO
- MBI05_g27046_MAGBIO
- MBI06_g24649_MAGBIO
- MBI08_g10607_MAGBIO
- MBI13_g21677_MAGBIO
- MBI14_g10259_MAGBIO
- MBI14_g28028_MAGBIO
- MBI15_g36011_MAGBIO
- MBI15_g47428_MAGBIO
- MBI18_g40935_MAGBIO

Phytohormone action > brassinosteroid > perception and signal transduction > protein phosphatase (BSU/BSL) (3):
- MBI11_g22993_MAGBIO
- MBI19_g13778_MAGBIO
- MBI05_g33248_MAGBIO

Phytohormone action > brassinosteroid > perception and signal transduction > protein kinase (BIN2) (1):
- MBI07_g09554_MAGBIO

Phytohormone action > brassinosteroid > perception and signal transduction > transcription factor (BES/BZR) (3):
- MBI06_g16573_MAGBIO
- MBI16_g43110_MAGBIO
- MBI07_g00468_MAGBIO

Phytohormone action > brassinosteroid > perception and signal transduction > scaffold protein (TTL) (4):
- MBI18_g09636_MAGBIO
- MBI07_g03170_MAGBIO
- MBI06_g26004_MAGBIO
- MBI05_g02676_MAGBIO
